Organism: Brenneria corticis. Proteins placed by automatic annotation (unreviewed entries).

Sub-pathway: iminoaspartate from L-aspartate (oxidase route)
Step 1 of 1: L-aspartate oxidase (EC 1.4.3.16). Genes: DDT56_19930 (A0A2U1TPJ0)
  L-aspartate + O2 = iminosuccinate + H2O2 [RHEA:25876]

Sub-pathway: nicotinate D-ribonucleotide from nicotinate
Step 1 of 1: nicotinate phosphoribosyltransferase (EC 6.3.4.21). Genes: pncB (DDT56_06945, A0A2U1U6H9)
  5-phospho-alpha-D-ribose 1-diphosphate + nicotinate + ATP + H2O = nicotinate beta-D-ribonucleotide + ADP + phosphate + diphosphate [RHEA:36163]

Sub-pathway: deamido-NAD(+) from nicotinate D-ribonucleotide
Step 1 of 1: nicotinate-nucleotide adenylyltransferase (EC 2.7.7.18). Genes: nadD (DDT56_04850, A0A2U1U976)
  nicotinate beta-D-ribonucleotide + ATP + H(+) = deamido-NAD(+) + diphosphate [RHEA:22860]

Sub-pathway: NAD(+) from deamido-NAD(+) (ammonia route)
Step 1 of 1: NAD(+) synthase (EC 6.3.1.5). Genes: nadE (DDT56_18110, A0A2U1TRX9)
  deamido-NAD(+) + NH4(+) + ATP = AMP + diphosphate + NAD(+) + H(+) [RHEA:21188]

Sub-pathway: quinolinate from iminoaspartate
Step 1 of 1: quinolinate synthase (EC 2.5.1.72). Genes: nadA (DDT56_18875, A0A2U1TQA7)
  iminosuccinate + dihydroxyacetone phosphate = quinolinate + phosphate + 2 H2O + H(+) [RHEA:25888]

Not placed at a step:
Other members. Genes: DDT56_09100 (A0A2U1U5H4)

Pathway: NAD(+) biosynthesis (cofactor biosynthesis) in Brenneria corticis.
